L-histidine biosynthesis in [Clostridium] aminophilum

Class: Amino-acid biosynthesis. Proteins placed by automatic annotation (unreviewed entries).

Sub-pathway: L-histidine from 5-phospho-alpha-D-ribose 1-diphosphate
Step 1 of 9: ATP phosphoribosyltransferase (EC 2.4.2.17). Genes: hisG (SAMN04487771_10668, A0A1I0I5A8)
  1-(5-phospho-beta-D-ribosyl)-ATP + diphosphate = 5-phospho-alpha-D-ribose 1-diphosphate + ATP [RHEA:18473]
Step 3 of 9: phosphoribosyl-AMP cyclohydrolase (EC 3.5.4.19); phosphoribosyl-ATP diphosphatase (EC 3.6.1.31). Genes: hisI (SAMN04487771_106612, A0A1I0I5I1)
  1-(5-phospho-beta-D-ribosyl)-5'-AMP + H2O = 1-(5-phospho-beta-D-ribosyl)-5-[(5-phospho-beta-D-ribosylamino)methylideneamino]imidazole-4-carboxamide [RHEA:20049]
  1-(5-phospho-beta-D-ribosyl)-ATP + H2O = 1-(5-phospho-beta-D-ribosyl)-5'-AMP + diphosphate + H(+) [RHEA:22828]
Step 4 of 9: 1-(5-phosphoribosyl)-5-[(5-phosphoribosylamino)methylideneamino]imidazole-4-carboxamide isomerase (EC 5.3.1.16). Genes: hisA (SAMN04487771_106610, A0A1I0I3Z8)
  1-(5-phospho-beta-D-ribosyl)-5-[(5-phospho-beta-D-ribosylamino)methylideneamino]imidazole-4-carboxamide = 5-[(5-phospho-1-deoxy-D-ribulos-1-ylimino)methylamino]-1-(5-phospho-beta-D-ribosyl)imidazole-4-carboxamide [RHEA:15469]
Step 5 of 9: imidazole glycerol-phosphate synthase (EC 4.3.2.10). Genes: hisF (SAMN04487771_106611, A0A1I0I418)
  5-[(5-phospho-1-deoxy-D-ribulos-1-ylimino)methylamino]-1-(5-phospho-beta-D-ribosyl)imidazole-4-carboxamide + L-glutamine = D-erythro-1-(imidazol-4-yl)glycerol 3-phosphate + 5-amino-1-(5-phospho-beta-D-ribosyl)imidazole-4-carboxamide + L-glutamate + H(+) [RHEA:24793]
Step 5 of 9: imidazole glycerol-phosphate synthase (EC 4.3.2.10); glutaminase (EC 3.5.1.2). Genes: hisH (SAMN04487771_10669, A0A1I0I551)
  5-[(5-phospho-1-deoxy-D-ribulos-1-ylimino)methylamino]-1-(5-phospho-beta-D-ribosyl)imidazole-4-carboxamide + L-glutamine = D-erythro-1-(imidazol-4-yl)glycerol 3-phosphate + 5-amino-1-(5-phospho-beta-D-ribosyl)imidazole-4-carboxamide + L-glutamate + H(+) [RHEA:24793]
  L-glutamine + H2O = L-glutamate + NH4(+) [RHEA:15889]
Step 6 of 9: imidazoleglycerol-phosphate dehydratase (EC 4.2.1.19). Genes: hisB (SAMN04487771_10666, A0A1I0I500)
  D-erythro-1-(imidazol-4-yl)glycerol 3-phosphate = 3-(imidazol-4-yl)-2-oxopropyl phosphate + H2O [RHEA:11040]
Step 7 of 9: histidinol-phosphate transaminase (EC 2.6.1.9). Genes: hisC (SAMN04487771_10665, A0A1I0I336)
  L-histidinol phosphate + 2-oxoglutarate = 3-(imidazol-4-yl)-2-oxopropyl phosphate + L-glutamate [RHEA:23744]
Step 8 of 9: histidinol-phosphatase (EC 3.1.3.15). Genes: SAMN04487771_106613 (A0A1I0I3K1)
  L-histidinol phosphate + H2O = L-histidinol + phosphate [RHEA:14465]
